Oxidative phosphorylation in Gimesia chilikensis

Class: Energy metabolism. Proteins placed by automatic annotation (unreviewed entries).

Member: cytochrome-c oxidase (EC 7.1.1.9). Genes: ctaD_1 (HG66A1_14610, A0A517PJZ0)
  4 Fe(II)-[cytochrome c] + O2 + 8 H(+)(in) = 4 Fe(III)-[cytochrome c] + 2 H2O + 4 H(+)(out) [RHEA:11436]
